Organism: Petunia axillaris
Source: MapMan bin assignment (PLAZA 5.0)

Genes assigned to this bin (2):
- Peaxi162Scf00139g00825
- Peaxi162Scf00725g00536

MapMan bin: Vesicle trafficking > post-Golgi trafficking > target membrane fusion > membrane fusion complexes > Qc-type SNARE components > SFT12-group component
Identifier: 22.3.5.1.4.5
Parent bin: Vesicle trafficking > post-Golgi trafficking > target membrane fusion > membrane fusion complexes > Qc-type SNARE components
